Organism: Metschnikowia pulcherrima. Proteins placed by automatic annotation (unreviewed entries).

Sub-pathway: AMP from adenine
Step 1 of 1: adenine phosphoribosyltransferase (EC 2.4.2.7). Genes: HF325_005182 (A0A8H7L9Y0)
  AMP + diphosphate = 5-phospho-alpha-D-ribose 1-diphosphate + adenine [RHEA:16609]

Sub-pathway: AMP from adenosine
Step 1 of 1: adenosine kinase (EC 2.7.1.20). Genes: HF325_005615 (A0A8H7GNV7)
  adenosine + ATP = AMP + ADP + H(+) [RHEA:20824]

Pathway: AMP biosynthesis via salvage pathway (purine metabolism) in Metschnikowia pulcherrima.
